Pyridoxine 5'-phosphate biosynthesis in Sulfurospirillum deleyianum DSM 6946

Class: Cofactor biosynthesis. Proteins placed by automatic annotation (unreviewed entries).

Sub-pathway: pyridoxine 5'-phosphate from D-erythrose 4-phosphate
Step 4 of 5: 4-hydroxythreonine-4-phosphate dehydrogenase (EC 1.1.1.262). Genes: pdxA (Sdel_1303, D1B2K3)
  4-(phosphooxy)-L-threonine + NAD(+) = 3-amino-2-oxopropyl phosphate + CO2 + NADH [RHEA:32275]
Step 5 of 5: pyridoxine 5'-phosphate synthase (EC 2.6.99.2). Genes: pdxJ (Sdel_1302, D1B2K2)
  3-amino-2-oxopropyl phosphate + 1-deoxy-D-xylulose 5-phosphate = pyridoxine 5'-phosphate + phosphate + 2 H2O + H(+) [RHEA:15265]
